Target: Crybg3
Organism: Rattus norvegicus (translated from human by orthology)
Evidence: text mining, prediction, high-throughput screens or automatic expansion of pathway diagrams; not curated as such by hand
Identifier: M0RDY6

Text-mined or predicted regulation:
Foxa1 regulates transcription of Crybg3 [PAZAR, DoRothEA confidence D; PMID 21572391]
Transcription factors without a cited paper, each regulates transcription of Crybg3: Gata3, Tfap2c [PAZAR, DoRothEA confidence D]